Pantothenate/CoA biosynthesis in Caldisphaera lagunensis DSM 15908

Genome GCF_000317795.1 (Crenarchaeota); 6 of 13 orthologous groups present.

- PanB, Ketopantoate hydroxymethyltransferase (COG0413; EC 2.1.2.11): CALAG_RS00805 (WP_015231852.1, 275 aa)
  (6R)-5,10-methylene-5,6,7,8-tetrahydrofolate + 3-methyl-2-oxobutanoate + H2O = 2-dehydropantoate + (6S)-5,6,7,8-tetrahydrofolate
- PanE, Ketopantoate reductase (COG1893; EC 1.1.1.169): CALAG_RS00800 (WP_015231851.1, 300 aa)
  (R)-pantoate + NADP(+) = 2-dehydropantoate + NADPH + H(+)
- aPPS, Archaeal pantothenate synthetase (pantoate--beta-alanine ligase, ADP-forming) (COG1701; EC 6.3.2.44): CALAG_RS01630 (WP_015232010.1, 260 aa)
  (R)-pantoate + beta-alanine + ATP = (R)-pantothenate + ADP + phosphate + H(+)
- PoK, Archaeal pantoate kinase (COG1829; EC 2.7.1.169): CALAG_RS01625 (WP_015232009.1, 277 aa)
  (R)-pantoate + ATP = (R)-4-phosphopantoate + ADP + H(+)
- CoaBC, Phosphopantothenoylcysteine synthetase (COG0452; EC 4.1.1.36;EC 6.3.2.5): CALAG_RS06495 (WP_015232936.1, 414 aa)
  N-[(R)-4-phosphopantothenoyl]-L-cysteine + H(+) = (R)-4'-phosphopantetheine + CO2; (R)-4'-phosphopantothenate + L-cysteine + CTP = N-[(R)-4-phosphopantothenoyl]-L-cysteine + CMP + diphosphate + H(+)
- CoaE, Dephospho-CoA kinase (COG0237; EC 2.7.1.24): CALAG_RS07120 (WP_015233058.1, 196 aa)
  3'-dephospho-CoA + ATP = ADP + CoA + H(+)
Not found in this genome: PanD (COG0853), GadA (COG0076), PanC (COG0414), CoaA (COG1072), PanK (COG5146), CoaD (COG0669), CAB4 (COG1019)
